Hydrogen sulfide biosynthesis in Panacagrimonas perspica

Class: Sulfur metabolism. Proteins placed by automatic annotation (unreviewed entries).

Sub-pathway: sulfite from sulfate
Step 1 of 3: sulfate adenylyltransferase (EC 2.7.7.4); adenylyl-sulfate kinase (EC 2.7.1.25). Genes: cysC (DFR24_4161, A0A4V3F4M1)
  sulfate + ATP + H(+) = adenosine 5'-phosphosulfate + diphosphate [RHEA:18133]
  adenosine 5'-phosphosulfate + ATP = 3'-phosphoadenylyl sulfate + ADP + H(+) [RHEA:24152]
